Hopanoid biosynthesis in Marinifilum breve

Class: Secondary metabolite biosynthesis. Proteins placed by automatic annotation (unreviewed entries).

Other members. Genes: DF185_06240 (A0A2V4A157)
